# Secondary metabolism > terpenoids > carotenoid biosynthesis > xanthophylls

Organism: Phyllostachys edulis
Source: MapMan bin assignment (PLAZA 5.0)

Secondary metabolism > terpenoids > carotenoid biosynthesis > xanthophylls > carotenoid hydroxylase activities (11):
- PH02Gene05901
- PH02Gene39979
- PH02Gene00605
- PH02Gene00881
- PH02Gene02980
- PH02Gene34591
- PH02Gene19496
- PH02Gene22570
- PH02Gene35108
- PH02Gene10944
- PH02Gene01950

Secondary metabolism > terpenoids > carotenoid biosynthesis > xanthophylls > violaxanthin de-epoxidase (VDE) (2):
PH02Gene14302, PH02Gene28640

Secondary metabolism > terpenoids > carotenoid biosynthesis > xanthophylls > zeaxanthin epoxidase (ZEP) (2):
- PH02Gene02171
- PH02Gene42507

Secondary metabolism > terpenoids > carotenoid biosynthesis > xanthophylls > neoxanthin synthase (ABA4) (2):
PH02Gene04167, PH02Gene20218

Secondary metabolism > terpenoids > carotenoid biosynthesis > xanthophylls > neoxanthin biosynthesis cofactor (NXD1) (2):
- PH02Gene01559
- PH02Gene14862

Identifier: 9.1.6.2
Parent bin: Secondary metabolism > terpenoids > carotenoid biosynthesis
Child terms with annotated genes: Secondary metabolism > terpenoids > carotenoid biosynthesis > xanthophylls > carotenoid hydroxylase activities (11); Secondary metabolism > terpenoids > carotenoid biosynthesis > xanthophylls > violaxanthin de-epoxidase (VDE) (2); Secondary metabolism > terpenoids > carotenoid biosynthesis > xanthophylls > zeaxanthin epoxidase (ZEP) (2); Secondary metabolism > terpenoids > carotenoid biosynthesis > xanthophylls > neoxanthin synthase (ABA4) (2); Secondary metabolism > terpenoids > carotenoid biosynthesis > xanthophylls > neoxanthin biosynthesis cofactor (NXD1) (2)
